KDO(2)-lipid A biosynthesis in Qipengyuania oceanensis

Class: Glycolipid biosynthesis. Proteins placed by automatic annotation (unreviewed entries).

Other members. Genes: acpP (GRI48_11760, A0A844YKY7)
